A KEGG organism pathway
Organism: Hartmannibacter diazotrophicus (Prokaryotes > Bacteria > Alphaproteobacteria > Hartmannibacter)
Derived from the reference map by orthology, which does not show that the pathway is active here.

[Reactions]
- Malonyl-CoA + Acyl-carrier protein => Malonyl-[acyl-carrier protein]. Malonyl-CoA + Acyl-carrier protein <=> CoA + Malonyl-[acyl-carrier protein] (R01626, EC 2.3.1.39). Catalysed by [acyl-carrier-protein] S-malonyltransferase: fabD_1 (HDIA_0497), fabD_2 (HDIA_1817).
- Apo-[acyl-carrier protein] => Acyl-carrier protein. CoA + Apo-[acyl-carrier protein] <=> Adenosine 3',5'-bisphosphate + Acyl-carrier protein (R01625, EC 2.7.8.7). Catalysed by holo-[acyl-carrier protein] synthase: acpS (HDIA_2751).

[Other genes on the map]
- acpP (HDIA_1819): Acyl carrier protein [K02078]

The pathway described above: Mycolic acid biosynthesis - Hartmannibacter diazotrophicus
KEGG pathway hdi00074
Class: Metabolism > Lipid metabolism
